salvigenin biosynthesis

Organism: Aquilegia coerulea
Source: AcoeruleaCyc enzyme list, placed on PMN pathways by enzyme name (computationally predicted pathway/genome database)

Steps:
1. (2S)-naringenin + dioxygen + NADPH => apigenin + NADP+ + 2 H2O (EC 1.14.13; RXN-7650)
   enzyme: apigenin synthase, encoded by Aqcoe6G102100, Aqcoe4G138400
2. S-adenosyl-L-methionine + apigenin => S-adenosyl-L-homocysteine + genkwanin (EC 2.1.1; RXN-14661)
   no enzyme is linked to this step in the database
3. genkwanin + dioxygen + NADPH + H+ => scutellarein 7-methyl ether + H2O + NADP+ (EC 1.14.13; RXN-14748)
   no enzyme is linked to this step in the database
4. S-adenosyl-L-methionine + scutellarein 7-methyl ether => cirsimaritin + S-adenosyl-L-homocysteine + H+ (EC 2.1.1; RXN-15528)
   no enzyme is linked to this step in the database
5. S-adenosyl-L-methionine + cirsimaritin => salvigenin + S-adenosyl-L-homocysteine + H+ (EC 2.1.1; RXN-15530)
   no enzyme is linked to this step in the database
6. S-adenosyl-L-methionine + scutellarein 7-methyl ether => ladanein + S-adenosyl-L-homocysteine + H+ (EC 2.1.1; RXN-15529)
   no enzyme is linked to this step in the database
   follows step 3
7. S-adenosyl-L-methionine + genkwanin => H+ + apigenin-7,4'-dimethyl ether + S-adenosyl-L-homocysteine (EC 2.1.1; RXN-14750)
   no enzyme is linked to this step in the database
   follows step 2
8. apigenin-7,4'-dimethyl ether + dioxygen + NADPH + H+ => ladanein + H2O + NADP+ (EC 1.14.13; RXN-14751)
   no enzyme is linked to this step in the database
9. S-adenosyl-L-methionine + ladanein => H+ + salvigenin + S-adenosyl-L-homocysteine (EC 2.1.1; RXN-14752)
   no enzyme is linked to this step in the database
   follows step 6, 7

Genes (2): Aqcoe6G102100, Aqcoe4G138400

Identifier: PWY-7325
Pathway class: Flavone Biosynthesis
Linked pathways: naringenin -> flavonoid biosynthesis
Evidence in the reference record: computational

Summary (from the reference record of this pathway):
Salvigenin is a flavonoid found in sweet basil (Ocimum basilicum) and numerous other plant species [PMID 20804824, 21893325, 22923679]. Flavonoids are found throughout the plant kingdom where they play diverse and important physiological roles [PMID 21880658]. Many of these structurally diverse compounds also have an impact on human health and the enzymes involved in their production are attractive candidates for metabolic engineering [PMID 21732240]. Notably, salvigenin has neuroprotective effects, likely due to its antioxidant activity [PMID 22899171]. Flavone metabolism in basil appears to occur in complex manner. While apigenin appears to be a general precursor of this pathway multiple routes with varying orders of hydroxylation and methylation seem to be involved in the production of salvigenin [PMID 23184958]. A similar pattern is found in the downstream nevadensin biosynthesis pathway [PMID 23747095]. Both of these pathways take place in the peltate trichomes on basil leaves [PMID 23184958]. The pathway has been delineated based on the experimental approach of integrating biochemical, metabolic and transcript data which provide insights into substrate preferences for the various O-methyltransferases and metabolite fluxes within the metabolic network of salvigenin biosynthesis. The occurrence and availability of accumulating intermediates (genkwanin, apigenin-7,4'-dimethyl ether, ladanein, cirsimaritin and salvigenin) and key compounds such as apigenin and scutellarein 7-methyl ether obtained from metabolite profiles in connection with substrate affinities of 7-O (FOMT1+2), 6-O (FOMT4+6), and 4'-O-methyltransferases (FOMT3+5) directs the order of the metabolite decoration with methyl and hydroxyl groups in this pathway and indicates the most favorable biosynthetic route [PMID 22923679].
